Haecon_GEMv08 (haecon-GEM): Fatty acid elongation (even-chain)
Organism: Haemonchus contortus
21 reactions and 5 genes.

reaction | equation | compartment | EC | gene rule | PMID
MAR02190 | H+ + malonyl-CoA + palmitoyl-CoA -> 3-oxooctadecanoyl-CoA + CO2 + CoA | cytosol | - | V3C99_007688 | 16564093, 19505953, 17583696, 12032166, 11567032
MAR02191: 3-hydroxyoctadecanoyl-CoA:NADP+ oxidoreductase | 3-oxooctadecanoyl-CoA + H+ + NADPH -> 3-hydroxyoctadecanoyl-CoA + NADP+ | cytosol | - | V3C99_001435 | 10479480, 12482854
MAR02193 | 3-hydroxyoctadecanoyl-CoA -> (2E)-octadecenoyl-CoA + H2O | cytosol | - | V3C99_009505 or V3C99_017723 | 16564093, 4379659
MAR02194: octadecanoyl-CoA:NADP+ trans-2-oxidoreductase | (2E)-octadecenoyl-CoA + H+ + NADPH -> NADP+ + stearoyl-CoA | cytosol | - | V3C99_012046 | 12482854, 10479480
MAR02201 | H+ + malonyl-CoA + stearoyl-CoA -> 3-oxoeicosanoyl-CoA + CO2 + CoA | cytosol | - | V3C99_007688 | 10479480
MAR02202 | 3-oxoeicosanoyl-CoA + H+ + NADPH -> 3-hydroxyeicosanoyl-CoA + NADP+ | cytosol | - | V3C99_001435 | 10479480
MAR02203 | 3-hydroxyeicosanoyl-CoA -> (2E)-eicosenoyl-CoA + H2O | cytosol | - | V3C99_009505 or V3C99_017723 | 10479480
MAR02204 | (2E)-eicosenoyl-CoA + H+ + NADPH -> eicosanoyl-CoA + NADP+ | cytosol | - | V3C99_012046 | 10479480
MAR02205 | eicosanoyl-CoA + H+ + malonyl-CoA -> 3-oxodocosanoyl-CoA + CO2 + CoA | cytosol | - | V3C99_007688 | 10479480, 19826053
MAR02208 | 3-oxodocosanoyl-CoA + H+ + NADPH -> 3-hydroxydocosanoyl-CoA + NADP+ | cytosol | - | V3C99_001435 | 10479480
MAR02209 | 3-hydroxydocosanoyl-CoA -> (2E)-docosenoyl-CoA + H2O | cytosol | - | V3C99_009505 or V3C99_017723 | 10479480
MAR02210 | (2E)-docosenoyl-CoA + H+ + NADPH -> docosanoyl-CoA + NADP+ | cytosol | - | V3C99_012046 | 10479480
MAR02211 | docosanoyl-CoA + H+ + malonyl-CoA -> 3-oxotetracosanoyl-CoA + CO2 + CoA | cytosol | - | V3C99_007688 | 10479480
MAR02212 | 3-oxotetracosanoyl-CoA + H+ + NADPH -> 3-hydroxytetracosanoyl-CoA + NADP+ | cytosol | - | V3C99_001435 | 10479480
MAR02213 | 3-hydroxytetracosanoyl-CoA -> (2E)-tetracosenoyl-CoA + H2O | cytosol | - | V3C99_009505 or V3C99_017723 | 10479480
MAR02214 | (2E)-tetracosenoyl-CoA + H+ + NADPH -> NADP+ + tetracosanoyl-CoA | cytosol | - | V3C99_012046 | 10479480
MAR02215 | H+ + malonyl-CoA + tetracosanoyl-CoA -> 3-oxohexacosanoyl-CoA + CO2 + CoA | cytosol | - | V3C99_007688 | 18728184, 16036915
MAR02217 | 3-oxohexacosanoyl-CoA + H+ + NADPH -> 3-hydroxyhexacosanoyl-CoA + NADP+ | cytosol | - | V3C99_001435 | -
MAR02218 | 3-hydroxyhexacosanoyl-CoA -> (2E)-hexacosenoyl-CoA + H2O | cytosol | - | V3C99_009505 or V3C99_017723 | -
MAR02219 | (2E)-hexacosenoyl-CoA + H+ + NADPH -> hexacosanoyl-CoA + NADP+ | cytosol | - | V3C99_012046 | -
MAR15087 | 9 H+ + 3 malonyl-CoA + 6 NADPH + stearoyl-CoA -> 3 CO2 + 3 CoA + 3 H2O + 6 NADP+ + lignocericylCoA | cytosol | - | V3C99_001435 and V3C99_012046 and V3C99_017723 | -